MapMan bin: Secondary metabolism > terpenoids > carotenoid biosynthesis > xanthophylls
Species: Petunia axillaris
Database: MapMan bin assignment (PLAZA 5.0)
Identifier: 9.1.6.2
Parent bin: Secondary metabolism > terpenoids > carotenoid biosynthesis
Child terms with annotated genes: Secondary metabolism > terpenoids > carotenoid biosynthesis > xanthophylls > carotenoid hydroxylase activities (5); Secondary metabolism > terpenoids > carotenoid biosynthesis > xanthophylls > violaxanthin de-epoxidase (VDE) (1); Secondary metabolism > terpenoids > carotenoid biosynthesis > xanthophylls > zeaxanthin epoxidase (ZEP) (1); Secondary metabolism > terpenoids > carotenoid biosynthesis > xanthophylls > neoxanthin synthase (ABA4) (3); Secondary metabolism > terpenoids > carotenoid biosynthesis > xanthophylls > neoxanthin biosynthesis cofactor (NXD1) (1)

Secondary metabolism > terpenoids > carotenoid biosynthesis > xanthophylls > carotenoid hydroxylase activities (5):
Peaxi162Scf00322g00310, Peaxi162Scf00444g00126, Peaxi162Scf00110g00819, Peaxi162Scf00618g00079, Peaxi162Scf00215g00510

Secondary metabolism > terpenoids > carotenoid biosynthesis > xanthophylls > violaxanthin de-epoxidase (VDE) (1):
Peaxi162Scf01011g00215

Secondary metabolism > terpenoids > carotenoid biosynthesis > xanthophylls > zeaxanthin epoxidase (ZEP) (1):
Peaxi162Scf00450g00316

Secondary metabolism > terpenoids > carotenoid biosynthesis > xanthophylls > neoxanthin synthase (ABA4) (3):
Peaxi162Scf00205g00220, Peaxi162Scf00394g00618, Peaxi162Scf00501g00318

Secondary metabolism > terpenoids > carotenoid biosynthesis > xanthophylls > neoxanthin biosynthesis cofactor (NXD1) (1):
Peaxi162Scf00128g01773
